Pathway: Nitrogen metabolism - Streptomyces mobaraensis
KEGG pathway smob00910
Organism: Streptomyces mobaraensis (Prokaryotes > Bacteria > Actinomycetota > Streptomyces)
The steps and any description are KEGG's general ones. This genome's genes are matched to them by orthology.
Only part of this genome's gene assignments is listed here.
Class: Metabolism > Energy metabolism

[Reactions]
  Nitrite => Ammonia. Ammonia + 3 NAD+ + 2 H2O <=> Nitrite + 3 NADH + 3 H+ (R00787, EC 1.7.1.15). Catalysed by nitrite reductase (NADH) large subunit: nirB (J7W19_01605); nitrite reductase (NADH) small subunit: J7W19_01600.
  Carbamoyl phosphate => Carbamate. ATP + Carbamate <=> ADP + Carbamoyl phosphate (R01395, EC 2.7.2.2). Catalysed by carbamate kinase: arcC (J7W19_00540).
  Ammonia => L-Glutamine. ATP + L-Glutamate + Ammonia <=> ADP + Orthophosphate + L-Glutamine (R00253, EC 6.3.1.2). Catalysed by glutamine synthetase: J7W19_05780, glnA (J7W19_08725), glnA (J7W19_08875), J7W19_20400, J7W19_30665.
  L-Glutamate <=> Ammonia. L-Glutamate + NAD+ + H2O <=> 2-Oxoglutarate + Ammonia + NADH + H+ (R00243, EC 1.4.1.2). Catalysed by glutamate dehydrogenase: J7W19_12170.
  L-Glutamate <=> Ammonia. L-Glutamate + NADP+ + H2O <=> 2-Oxoglutarate + Ammonia + NADPH + H+ (R00248, EC 1.4.1.13). Catalysed by glutamate synthase (NADPH) large chain: gltB (J7W19_07885); glutamate synthase (NADPH) small chain: J7W19_07880.
  L-Glutamine => L-Glutamate. 2 L-Glutamate + NADP+ <=> L-Glutamine + 2-Oxoglutarate + NADPH + H+ (R00114, EC 1.4.1.13). Catalysed by glutamate synthase (NADPH) large chain: gltB; glutamate synthase (NADPH) small chain: J7W19_07880.
  CO2 => HCO3-. HCO3- + H+ <=> CO2 + H2O (R10092, EC 4.2.1.1). Catalysed by carbonic anhydrase: J7W19_02305, J7W19_08185, J7W19_12995, J7W19_13045, J7W19_15950, J7W19_17465.
  HCO3- + Cyanate => Carbamate. Cyanate + H+ + HCO3- <=> CO2 + Carbamate (R03546, EC 4.2.1.104). Catalysed by cyanate lyase: cynS (J7W19_02300).
  2-Nitropropane => Nitrite. Ethylnitronate + Oxygen + Reduced FMN <=> Acetaldehyde + Nitrite + FMN + H2O (R00025, EC 1.13.12.16). Catalysed by nitronate monooxygenase: J7W19_10340.

[Other genes on the map]
  J7W19_01595: NarK\/NasA family nitrate transporter [K02575]
